MapMan bin: RNA processing > RNA homeostasis > Exon Junction complex (EJC)
Species: Arabidopsis thaliana
Database: MapMan bin assignment (MapMan store resource 532)
Identifier: 16.4.5
Parent bin: RNA processing > RNA homeostasis
Child terms with annotated genes: RNA processing > RNA homeostasis > Exon Junction complex (EJC) > core components (5); RNA processing > RNA homeostasis > Exon Junction complex (EJC) > peripheral components (5)

RNA processing > RNA homeostasis > Exon Junction complex (EJC) > core components (5):
- AT1G15280 (CASC3/Barentsz eIF4AIII binding protein)
- AT1G80000 (CASC3/Barentsz eIF4AIII binding protein)
- EIF4A-III (eukaryotic initiation factor 4A-III)
- MAGO (mago nashi family protein)
- Y14 (RNA-binding (RRM/RBD/RNP motifs) family protein)

RNA processing > RNA homeostasis > Exon Junction complex (EJC) > peripheral components (5):
- AT1G15200 (protein-protein interaction regulator family protein)
- AT2G29210 (splicing factor PWI domain-containing protein)
- AT4G39680 (SAP domain-containing protein)
- PYM (partner of Y14-MAGO)
- SR45 (arginine/serine-rich 45)
